Regulon: LOC103875122 targets (part 2 of 2)
Species: Brassica rapa
Database: PlantRegMap

Genes with the motif in their promoter, continued:
LOC103852151, LOC103852165, LOC103852172, LOC103852181, LOC103852192, LOC103852201, LOC103852210, LOC103852221, LOC103852237, LOC103852250, LOC103852278, LOC103852324, LOC103852390, LOC103852401, LOC103852403, LOC103852433, LOC103852454, LOC103852458, LOC103852488, LOC103852530, LOC103852551, LOC103852582, LOC103852599, LOC103852618, LOC103852624,
LOC103852696, LOC103852711, LOC103852718, LOC103852797, LOC103852802, LOC103852854, LOC103852872, LOC103852893, LOC103852898, LOC103852990, LOC103853010, LOC103853097, LOC103853121, LOC103853157, LOC103853183, LOC103853204, LOC103853217, LOC103853239, LOC103853247, LOC103853270, LOC103853294, LOC103853298, LOC103853316, LOC103853334, LOC103853338,
LOC103853382, LOC103853455, LOC103853481, LOC103853487, LOC103853496, LOC103853531, LOC103853554, LOC103853578, LOC103853579, LOC103853581, LOC103853584, LOC103853586, LOC103853597, LOC103853625, LOC103853669, LOC103853671, LOC103853681, LOC103853740, LOC103853778, LOC103853821, LOC103853857, LOC103853880, LOC103853887, LOC103853921, LOC103853926,
LOC103853964, LOC103853978, LOC103854052, LOC103854057, LOC103854078, LOC103854121, LOC103854206, LOC103854275, LOC103854278, LOC103854306, LOC103854318, LOC103854324, LOC103854328, LOC103854334, LOC103854349, LOC103854356, LOC103854426, LOC103854481, LOC103854492, LOC103854529, LOC103854568, LOC103854576, LOC103854581, LOC103854633, LOC103854637,
LOC103854664, LOC103854683, LOC103854707, LOC103854720, LOC103854765, LOC103854772, LOC103854788, LOC103854805, LOC103854807, LOC103854818, LOC103854858, LOC103854868, LOC103854940, LOC103854941, LOC103854974, LOC103854980, LOC103855017, LOC103855040, LOC103855056, LOC103855068, LOC103855111, LOC103855113, LOC103855163, LOC103855183, LOC103855194,
LOC103855212, LOC103855226, LOC103855253, LOC103855296, LOC103855337, LOC103855351, LOC103855380, LOC103855438, LOC103855455, LOC103855458, LOC103855481, LOC103855508, LOC103855520, LOC103855548, LOC103855562, LOC103855586, LOC103855592, LOC103855609, LOC103855611, LOC103855617, LOC103855618, LOC103855665, LOC103855684, LOC103855689, LOC103855704,
LOC103855731, LOC103855743, LOC103855775, LOC103855784, LOC103855794, LOC103855837, LOC103855926, LOC103855935, LOC103855986, LOC103856017, LOC103856028, LOC103856078, LOC103856079, LOC103856192, LOC103856210, LOC103856280, LOC103856290, LOC103856371, LOC103856375, LOC103856379, LOC103856380, LOC103856429, LOC103856460, LOC103856467, LOC103856516,
LOC103856546, LOC103856576, LOC103856622, LOC103856624, LOC103856625, LOC103856638, LOC103856639, LOC103856662, LOC103856672, LOC103856680, LOC103856709, LOC103856712, LOC103856715, LOC103856717, LOC103856723, LOC103856724, LOC103856785, LOC103856793, LOC103856834, LOC103856845, LOC103856857, LOC103856860, LOC103856867, LOC103856873, LOC103856896,
LOC103856906, LOC103856949, LOC103856954, LOC103856955, LOC103856958, LOC103857054, LOC103857062, LOC103857063, LOC103857095, LOC103857105, LOC103857110, LOC103857115, LOC103857149, LOC103857194, LOC103857221, LOC103857249, LOC103857259, LOC103857265, LOC103857279, LOC103857280, LOC103857318, LOC103857378, LOC103857380, LOC103857395, LOC103857420,
LOC103857441, LOC103857472, LOC103857483, LOC103857484, LOC103857545, LOC103857557, LOC103857560, LOC103857597, LOC103857604, LOC103857605, LOC103857610, LOC103857642, LOC103857661, LOC103857671, LOC103857739, LOC103857777, LOC103857801, LOC103857820, LOC103857877, LOC103857896, LOC103857900, LOC103857907, LOC103857940, LOC103857951, LOC103857960,
LOC103857996, LOC103858052, LOC103858069, LOC103858081, LOC103858106, LOC103858107, LOC103858150, LOC103858184, LOC103858226, LOC103858228, LOC103858255, LOC103858256, LOC103858295, LOC103858326, LOC103858420, LOC103858445, LOC103858465, LOC103858472, LOC103858473, LOC103858474, LOC103858493, LOC103858500, LOC103858506, LOC103858507, LOC103858513,
LOC103858545, LOC103858581, LOC103858584, LOC103858596, LOC103858650, LOC103858726, LOC103858750, LOC103858760, LOC103858774, LOC103858845, LOC103858853, LOC103858911, LOC103858933, LOC103858941, LOC103858956, LOC103858983, LOC103858987, LOC103858990, LOC103859019, LOC103859050, LOC103859059, LOC103859105, LOC103859106, LOC103859123, LOC103859157,
LOC103859166, LOC103859167, LOC103859175, LOC103859185, LOC103859186, LOC103859217, LOC103859249, LOC103859270, LOC103859309, LOC103859328, LOC103859330, LOC103859349, LOC103859355, LOC103859358, LOC103859391, LOC103859413, LOC103859428, LOC103859456, LOC103859457, LOC103859493, LOC103859495, LOC103859568, LOC103859589, LOC103859673, LOC103859700,
LOC103859783, LOC103859787, LOC103859846, LOC103859867, LOC103859897, LOC103859911, LOC103859914, LOC103859921, LOC103859956, LOC103859973, LOC103859979, LOC103859985, LOC103860014, LOC103860057, LOC103860075, LOC103860097, LOC103860113, LOC103860131, LOC103860152, LOC103860228, LOC103860231, LOC103860262, LOC103860291, LOC103860298, LOC103860317,
LOC103860339, LOC103860347, LOC103860400, LOC103860430, LOC103860438, LOC103860445, LOC103860446, LOC103860465, LOC103860474, LOC103860488, LOC103860510, LOC103860532, LOC103860558, LOC103860570, LOC103860588, LOC103860646, LOC103860660, LOC103860672, LOC103860706, LOC103860709, LOC103860714, LOC103860715, LOC103860735, LOC103860786, LOC103860813,
LOC103860851, LOC103860884, LOC103860910, LOC103860929, LOC103860948, LOC103860955, LOC103860961, LOC103860979, LOC103861054, LOC103861066, LOC103861078, LOC103861113, LOC103861135, LOC103861140, LOC103861142, LOC103861153, LOC103861155, LOC103861176, LOC103861180, LOC103861247, LOC103861258, LOC103861286, LOC103861340, LOC103861388, LOC103861413,
LOC103861425, LOC103861453, LOC103861456, LOC103861471, LOC103861499, LOC103861535, LOC103861577, LOC103861599, LOC103861602, LOC103861625, LOC103861672, LOC103861700, LOC103861725, LOC103861774, LOC103861791, LOC103861856, LOC103861962, LOC103861997, LOC103862028, LOC103862032, LOC103862033, LOC103862040, LOC103862045, LOC103862064, LOC103862072,
LOC103862126, LOC103862182, LOC103862229, LOC103862240, LOC103862245, LOC103862271, LOC103862277, LOC103862310, LOC103862316, LOC103862336, LOC103862394, LOC103862420, LOC103862436, LOC103862477, LOC103862480, LOC103862504, LOC103862581, LOC103862595, LOC103862602, LOC103862617, LOC103862679, LOC103862694, LOC103862815, LOC103862827, LOC103862829,
LOC103862855, LOC103862875, LOC103862880, LOC103862937, LOC103862959, LOC103862960, LOC103862963, LOC103863001, LOC103863124, LOC103863158, LOC103863163, LOC103863204, LOC103863208, LOC103863219, LOC103863221, LOC103863248, LOC103863255, LOC103863270, LOC103863323, LOC103863340, LOC103863343, LOC103863405, LOC103863433, LOC103863467, LOC103863476,
LOC103863495, LOC103863513, LOC103863519, LOC103863541, LOC103863573, LOC103863581, LOC103863604, LOC103863667, LOC103863682, LOC103863708, LOC103863730, LOC103863744, LOC103863760, LOC103863771, LOC103863785, LOC103863790, LOC103863808, LOC103863821, LOC103863824, LOC103863871, LOC103863888, LOC103863933, LOC103863977, LOC103864012, LOC103864048,
LOC103864168, LOC103864170, LOC103864256, LOC103864261, LOC103864264, LOC103864270, LOC103864290, LOC103864310, LOC103864313, LOC103864321, LOC103864333, LOC103864356, LOC103864359, LOC103864397, LOC103864410, LOC103864416, LOC103864423, LOC103864427, LOC103864435, LOC103864439, LOC103864465, LOC103864477, LOC103864481, LOC103864503, LOC103864541,
LOC103864543, LOC103864577, LOC103864593, LOC103864607, LOC103864614, LOC103864616, LOC103864642, LOC103864667, LOC103864681, LOC103864682, LOC103864733, LOC103864740, LOC103864743, LOC103864783, LOC103864784, LOC103864788, LOC103864806, LOC103864820, LOC103864830, LOC103864869, LOC103864886, LOC103864909, LOC103864959, LOC103865008, LOC103865016,
LOC103865033, LOC103865037, LOC103865047, LOC103865051, LOC103865084, LOC103865120, LOC103865133, LOC103865167, LOC103865168, LOC103865226, LOC103865255, LOC103865276, LOC103865284, LOC103865294, LOC103865335, LOC103865340, LOC103865394, LOC103865411, LOC103865412, LOC103865422, LOC103865496, LOC103865559, LOC103865564, LOC103865574, LOC103865580,
LOC103865591, LOC103865611, LOC103865641, LOC103865654, LOC103865699, LOC103865708, LOC103865714, LOC103865724, LOC103865779, LOC103865788, LOC103865799, LOC103865840, LOC103865853, LOC103865870, LOC103865886, LOC103865891, LOC103865906, LOC103865907, LOC103865939, LOC103865958, LOC103865962, LOC103865976, LOC103865988, LOC103865997, LOC103866012,
LOC103866049, LOC103866052, LOC103866069, LOC103866102, LOC103866103, LOC103866111, LOC103866154, LOC103866190, LOC103866208, LOC103866244, LOC103866246, LOC103866269, LOC103866285, LOC103866296, LOC103866321, LOC103866332, LOC103866362, LOC103866392, LOC103866406, LOC103866435, LOC103866471, LOC103866496, LOC103866497, LOC103866510, LOC103866556,
LOC103866558, LOC103866564, LOC103866573, LOC103866629, LOC103866636, LOC103866699, LOC103866700, LOC103866747, LOC103866766, LOC103866769, LOC103866775, LOC103866788, LOC103866796, LOC103866807, LOC103866810, LOC103866840, LOC103866857, LOC103866882, LOC103866887, LOC103866898, LOC103866905, LOC103866910, LOC103866946, LOC103867019, LOC103867023,
LOC103867058, LOC103867097, LOC103867157, LOC103867178, LOC103867181, LOC103867218, LOC103867229, LOC103867260, LOC103867262, LOC103867264, LOC103867275, LOC103867281, LOC103867291, LOC103867296, LOC103867304, LOC103867306, LOC103867324, LOC103867329, LOC103867358, LOC103867359, LOC103867360, LOC103867368, LOC103867385, LOC103867435, LOC103867436,
LOC103867437, LOC103867537, LOC103867541, LOC103867542, LOC103867637, LOC103867700, LOC103867708, LOC103867715, LOC103867748, LOC103867878, LOC103867913, LOC103867923, LOC103867931, LOC103867943, LOC103867948, LOC103867970, LOC103867989, LOC103868049, LOC103868055, LOC103868082, LOC103868106, LOC103868113, LOC103868137, LOC103868145, LOC103868146,
LOC103868212, LOC103868218, LOC103868231, LOC103868251, LOC103868252, LOC103868272, LOC103868301, LOC103868311, LOC103868320, LOC103868336, LOC103868348, LOC103868351, LOC103868354, LOC103868407, LOC103868470, LOC103868508, LOC103868604, LOC103868650, LOC103868651, LOC103868667, LOC103868684, LOC103868718, LOC103868726, LOC103868736, LOC103868753,
LOC103868760, LOC103868761, LOC103868794, LOC103868820, LOC103868837, LOC103868848, LOC103868854, LOC103868913, LOC103868940, LOC103868941, LOC103868952, LOC103869017, LOC103869037, LOC103869049, LOC103869052, LOC103869086, LOC103869113, LOC103869155, LOC103869158, LOC103869177, LOC103869211, LOC103869222, LOC103869230, LOC103869236, LOC103869238,
LOC103869252, LOC103869258, LOC103869261, LOC103869293, LOC103869295, LOC103869315, LOC103869330, LOC103869335, LOC103869345, LOC103869401, LOC103869447, LOC103869496, LOC103869504, LOC103869518, LOC103869570, LOC103869574, LOC103869594, LOC103869633, LOC103869665, LOC103869681, LOC103869708, LOC103869747, LOC103869767, LOC103869781, LOC103869791,
LOC103869809, LOC103869813, LOC103869844, LOC103869862, LOC103869872, LOC103869875, LOC103869922, LOC103869974, LOC103869976, LOC103870000, LOC103870001, LOC103870003, LOC103870007, LOC103870011, LOC103870015, LOC103870036, LOC103870039, LOC103870043, LOC103870060, LOC103870107, LOC103870140, LOC103870142, LOC103870152, LOC103870245, LOC103870302,
LOC103870306, LOC103870314, LOC103870318, LOC103870336, LOC103870342, LOC103870343, LOC103870344, LOC103870376, LOC103870406, LOC103870443, LOC103870498, LOC103870503, LOC103870527, LOC103870584, LOC103870590, LOC103870600, LOC103870607, LOC103870612, LOC103870613, LOC103870668, LOC103870680, LOC103870740, LOC103870741, LOC103870751, LOC103870782,
LOC103870805, LOC103870811, LOC103870864, LOC103870884, LOC103870986, LOC103871052, LOC103871069, LOC103871109, LOC103871212, LOC103871214, LOC103871220, LOC103871284, LOC103871291, LOC103871292, LOC103871319, LOC103871321, LOC103871335, LOC103871341, LOC103871349, LOC103871351, LOC103871433, LOC103871438, LOC103871452, LOC103871461, LOC103871565,
LOC103871590, LOC103871597, LOC103871715, LOC103871751, LOC103871797, LOC103871799, LOC103871807, LOC103871846, LOC103871849, LOC103871897, LOC103871898, LOC103871904, LOC103871929, LOC103871932, LOC103871947, LOC103871981, LOC103871983, LOC103871992, LOC103872001, LOC103872020, LOC103872024, LOC103872056, LOC103872073, LOC103872109, LOC103872176,
LOC103872191, LOC103872228, LOC103872262, LOC103872279, LOC103872289, LOC103872332, LOC103872348, LOC103872355, LOC103872404, LOC103872409, LOC103872415, LOC103872421, LOC103872441, LOC103872520, LOC103872530, LOC103872536, LOC103872560, LOC103872563, LOC103872584, LOC103872740, LOC103872745, LOC103872772, LOC103872785, LOC103872788, LOC103872819,
LOC103872820, LOC103872893, LOC103872949, LOC103872977, LOC103872994, LOC103873002, LOC103873034, LOC103873077, LOC103873095, LOC103873110, LOC103873152, LOC103873158, LOC103873170, LOC103873180, LOC103873255, LOC103873259, LOC103873278, LOC103873326, LOC103873328, LOC103873354, LOC103873371, LOC103873397, LOC103873439, LOC103873470, LOC103873515,
LOC103873520, LOC103873533, LOC103873543, LOC103873544, LOC103873618, LOC103873642, LOC103873657, LOC103873668, LOC103873688, LOC103873813, LOC103873815, LOC103873821, LOC103873866, LOC103873891, LOC103873915, LOC103873937, LOC103873938, LOC103873989, LOC103874004, LOC103874027, LOC103874030, LOC103874116, LOC103874134, LOC103874136, LOC103874147,
LOC103874152, LOC103874158, LOC103874210, LOC103874254, LOC103874339, LOC103874340, LOC103874419, LOC103874438, LOC103874513, LOC103874566, LOC103874572, LOC103874578, LOC103874604, LOC103874611, LOC103874628, LOC103874633, LOC103874705, LOC103874755, LOC103874764, LOC103874778, LOC103874825, LOC103874844, LOC103874848, LOC103874881, LOC103874893,
LOC103874908, LOC103874912, LOC103874913, LOC103874917, LOC103874928, LOC103874964, LOC103874969, LOC103874999, LOC103875000, LOC103875001, LOC103875061, LOC103875062, LOC103875095, LOC103875140, LOC103875161, LOC103875183, LOC103875231, LOC103875239, LOC103875285, LOC103875361, LOC103875373, LOC103875389, LOC103875449, MIR1140, TRNAA-AGC,
TRNAA-CGC, TRNAC-GCA, TRNAD-GUC, TRNAE-CUC, TRNAF-GAA, TRNAG-CCC, TRNAG-GCC, TRNAI-AAU, TRNAL-CAA, TRNAL-UAA, TRNAL-UAG, TRNAN-GUU, TRNAP-CGG, TRNAP-UGG, TRNAQ-UUG, TRNAR-ACG, TRNAR-UCG, TRNAS-GCU, TRNAS-UGA, TRNAT-AGU, TRNAV-CAC, TRNAW-CCA
